Organism: Sphingomonas horti. Proteins placed by automatic annotation (unreviewed entries).

Member: UDP-N-acetylglucosamine diphosphorylase (EC 2.7.7.23); glucosamine-1-phosphate N-acetyltransferase (EC 2.3.1.157). Genes: glmU (GON01_08855, A0A6I4J0E7)
  N-acetyl-alpha-D-glucosamine 1-phosphate + UTP + H(+) = UDP-N-acetyl-alpha-D-glucosamine + diphosphate [RHEA:13509]
  alpha-D-glucosamine 1-phosphate + acetyl-CoA = N-acetyl-alpha-D-glucosamine 1-phosphate + CoA + H(+) [RHEA:13725]

Pathway: LPS lipid A biosynthesis (bacterial outer membrane biogenesis) in Sphingomonas horti.
